Valine, leucine, and isoleucine metabolism in Franconibacter pulveris DSM 19144
Subsystem of EMBL GEMs Franconibacter pulveris DSM 19144, a genome-scale metabolic model of Franconibacter pulveris DSM 19144. It holds 16 reactions and 18 genes.
The model file names no subsystems; reactions are grouped by the subsystem or pathway that their identifiers have in BiGG, VMH, KEGG or MetaCyc, so a group may be only a fragment of its pathway.

reaction | equation | compartment | EC | gene rule | PMID
Dihydroxy-acid dehydratase (2,3-dihydroxy-3-methylbutanoate) | (R)-2,3-Dihydroxy-3-methylbutanoate -> 3-Methyl-2-oxobutanoate + H2O | cytosol | 4.2.1.9 | WP_024555811.1 | -
2-isopropylmalate synthase | 3-Methyl-2-oxobutanoate + Acetyl-CoA + H2O -> 3-Carboxy-3-hydroxy-4-methylpentanoate + CoA + H+ | cytosol | 2.3.3.13 | WP_024558245.1 or WP_024561159.1 | -
2-isopropylmalate hydratase | 2-Isopropylmaleate + H2O <-> 3-Carboxy-3-hydroxy-4-methylpentanoate | cytosol | 4.2.1.33 | WP_024560682.1 and WP_024560683.1 | -
Valine transaminase | 2-Oxoglutarate + L-Valine <-> 3-Methyl-2-oxobutanoate + L-Glutamate | cytosol | 2.6.1.6 | WP_024555812.1 | -
Valine-pyruvate aminotransferase | 3-Methyl-2-oxobutanoate + L-Alanine -> Pyruvate + L-Valine | cytosol | 2.6.1.66 | WP_024555940.1 or WP_024560069.1 | -
2-aceto-2-hydroxybutanoate synthase | 2-Oxobutanoate + H+ + Pyruvate -> (S)-2-Aceto-2-hydroxybutanoate + CO2 | cytosol | 2.2.1.6 | WP_024558247.1 and WP_024558248.1 | -
Ketol-acid reductoisomerase (2-Acetolactate) | (S)-2-Aceto-2-hydroxybutanoate + H+ + NADPH <-> (R)-2,3-Dihydroxy-3-methylpentanoate + NADP+ | cytosol | 1.1.1.86 | WP_024555808.1 | -
Dihydroxy-acid dehydratase (2,3-dihydroxy-3-methylpentanoate) | (R)-2,3-Dihydroxy-3-methylpentanoate -> (S)-3-Methyl-2-oxopentanoate + H2O | cytosol | 4.2.1.9 | WP_024555811.1 | -
Isoleucine transaminase | 2-Oxoglutarate + L-Isoleucine <-> (S)-3-Methyl-2-oxopentanoate + L-Glutamate | cytosol | 2.6.1.42 | WP_024555812.1 | -
Leucine transaminase (irreversible) | 4-Methyl-2-oxopentanoate + L-Glutamate -> 2-Oxoglutarate + L-Leucine | cytosol | 2.6.1.67 | WP_024555812.1 or WP_024559913.1 | -
Acetolactate synthase | H+ + 2 Pyruvate -> (S)-2-Acetolactate + CO2 | cytosol | 2.2.1.6 | (WP_024555813.1 and WP_024555814.1) or (WP_024558247.1 and WP_024558248.1) | -
Ketol-acid reductoisomerase (2,3-dihydroxy-3-methylbutanoate) | (R)-2,3-Dihydroxy-3-methylbutanoate + NADP+ <-> (S)-2-Acetolactate + H+ + NADPH | cytosol | 1.1.1.86 | WP_024555808.1 | -
3-isopropylmalate dehydrogenase | 3-Carboxy-2-hydroxy-4-methylpentanoate + NAD+ -> 3-Carboxy-4-methyl-2-oxopentanoate + H+ + NADH | cytosol | 1.1.1.85 | WP_024558244.1 | -
2-Oxo-4-methyl-3-carboxypentanoate decarboxylation | 3-Carboxy-4-methyl-2-oxopentanoate + H+ -> 4-Methyl-2-oxopentanoate + CO2 | cytosol | 1.1.1.85 | WP_024558244.1 (can also be spontaneous) | -
3-isopropylmalate dehydratase | 3-Carboxy-2-hydroxy-4-methylpentanoate <-> 2-Isopropylmaleate + H2O | cytosol | 4.2.1.33 | WP_024560682.1 and WP_024560683.1 | -
L-threonine deaminase | L-Threonine -> 2-Oxobutanoate + Ammonium | cytosol | 4.3.1.19 | WP_024555732.1 or WP_024555810.1 or WP_024561568.1 | -

Genes: WP_024558247.1, WP_024558248.1, WP_024555813.1, WP_024555814.1, WP_024555811.1, WP_024555812.1, WP_024558244.1, WP_024560682.1, WP_024560683.1, WP_024558245.1, WP_024561159.1, WP_024555808.1, WP_024559913.1, WP_024555732.1, WP_024555810.1, WP_024561568.1, WP_024555940.1, WP_024560069.1